A KEGG organism pathway
Organism: Peromyscus maniculatus bairdii (prairie deer mouse) (Eukaryotes > Animals > Mammals > Rodents)
Projected from a reference pathway through KEGG orthologs, so not all of it need apply to this organism.
Only part of this genome's gene assignments is listed here.

Interactions and regulation (reference wiring, genes placed by orthology):
* Key: -> activation, -| inhibition, => induced expression, =| repressed expression, --- binding, -+- dissociation, ..> indirect effect, -/- lost interaction, ... state change.
* Egf -> Egfr group (Egfr, Pdgfra, Pdgfrb, Kit, Insr)
* Egfr group -> Grb2; Shc1 group (Shc1, Shc2, Shc3, Shc4); Gab1/Gab2; Ptpn11; Pik3cb group (Pik3cb, Pik3ca, Pik3cd, Pik3r1, Pik3r2, Pik3r3)
* Shc1 group -> Sos2/Sos1
* Sos2/Sos1 -> Hras group (Hras, Kras, Nras, Mras, Rras, Rras2)
* Hras group -> Ralgds
* Ralgds -> Rala/Ralb
* Rala/Ralb -> Pld2/Pld1
* Pld2/Pld1 -> Phosphatidate
* Phosphatidate -> Mtor; Sphk1/Sphk2; Raf1; Pip5k1b/Pip5k1a/Pip5k1c
* Raf1 -> Map2k1/Map2k2 (phosphorylation)
* Map2k1/Map2k2 -> Mapk3/Mapk1 (phosphorylation)
* Sphk1/Sphk2 -> Sphingosine 1-phosphate
* Pip5k1b/Pip5k1a/Pip5k1c -> 1-Phosphatidyl-D-myo-inositol 4,5-bisphosphate
* 1-Phosphatidyl-D-myo-inositol 4,5-bisphosphate -> Pld2/Pld1
* Grb2 -> Sos2/Sos1
* Ptpn11 -> Sos2/Sos1
* Gab1/Gab2 -> Sos2/Sos1
* Pik3cb group -> Phosphatidylinositol-3,4,5-trisphosphate
* Phosphatidylinositol-3,4,5-trisphosphate -> Akt1/Akt2/Akt3; Arf1/Arf6/102910403 [ARF1_2]; Rhoa
* Akt1/Akt2/Akt3 -| Tsc1/Tsc2 (phosphorylation)
* Tsc1/Tsc2 -| Rheb
* Rheb -> Mtor
* Rhoa -> Pld2/Pld1
* Arf1/Arf6/102910403 [ARF1_2] -> Pld2/Pld1
* Pdgfa group (Pdgfa, Pdgfb, Pdgfd, Pdgfc) -> Egfr group
* Kitlg -> Egfr group
* Ins -> Egfr group
* Plcg1/Plcg2 -> D-myo-Inositol 1,4,5-trisphosphate; Diacylglycerol
* Diacylglycerol -> Prkca
* Prkca -> Pld2/Pld1
* F2 -> Agtr1 group (Agtr1, F2r, Grm1, Grm2, Grm3, Grm4, Grm5, Grm6, Grm7, Grm8, Avpr1a, Avpr1b, Avpr2, Lpar1, Lpar2, Lpar5, Lpar6, Ptgfr, 102915006 [AGTR1], 102912080 [CXCR1], 102918121 [CXCR2])
* Agtr1 group -> Plcb3 group (Plcb3, Plcb2, Plcb4, Plcb1) (indirect effect)
* Agtr1 group -> Gna13
* Plcb3 group -> Diacylglycerol
* Gna13 -> Pik3cg/Pik3r6/Pik3r5
* Pik3cg/Pik3r6/Pik3r5 -> Phosphatidylinositol-3,4,5-trisphosphate
* Phosphatidylinositol-3,4,5-trisphosphate -> Cyth1 group (Cyth1, Cyth3, Cyth4, Cyth2)
* Cyth1 group -> Arf1/102910403 [ARF1_2]
* Arf1/102910403 [ARF1_2] -> Pld2/Pld1
* Agt -> Agtr1 group
* Ms4a2/102924368 [FCER1A] -> Fyn; Syk
* Fyn -> Gab2 (phosphorylation)
* Gab2 -> Pik3cb group
* Syk -> Gab2 (phosphorylation)
* Ptk2b -> Rhoa
* Avp -> Agtr1 group
* Prostaglandin F2alpha -> Agtr1 group
* 1-Acyl-sn-glycerol 3-phosphate -> Agtr1 group
* L-Glutamate -> Agtr1 group
* Adcy1 group (Adcy1, Adcy2, Adcy3, Adcy4, Adcy5, Adcy6, Adcy7, Adcy8, Adcy9) -> 3',5'-Cyclic AMP
* 3',5'-Cyclic AMP -> Rapgef3/Rapgef4
* Rapgef3/Rapgef4 -> Rras/Rras2
* Rras/Rras2 -> Pld2/Pld1

Genes:
* Pip5k1b (102910754): 1-phosphatidylinositol-4-phosphate 5-kinase [K00889; EC 2.7.1.68]
* Pip5k1a (102914340): 1-phosphatidylinositol-4-phosphate 5-kinase [K00889; EC 2.7.1.68]
* Pip5k1c (102914833): 1-phosphatidylinositol-4-phosphate 5-kinase [K00889; EC 2.7.1.68]
* Dgkh (102904789): diacylglycerol kinase (ATP) [K00901; EC 2.7.1.107]
* Dgkk (102904830): diacylglycerol kinase (ATP) [K00901; EC 2.7.1.107]
* Dgka (102905078): diacylglycerol kinase (ATP) [K00901; EC 2.7.1.107]
* Dgkd (102905807): diacylglycerol kinase (ATP) [K00901; EC 2.7.1.107]
* Dgkq (102906019): diacylglycerol kinase (ATP) [K00901; EC 2.7.1.107]
* Dgke (102908288): diacylglycerol kinase (ATP) [K00901; EC 2.7.1.107]
* Dgkg (102913101): diacylglycerol kinase (ATP) [K00901; EC 2.7.1.107]
* Dgkb (102915903): diacylglycerol kinase (ATP) [K00901; EC 2.7.1.107]
* Dgki (102917415): diacylglycerol kinase (ATP) [K00901; EC 2.7.1.107]
* Dgkz (102917466): diacylglycerol kinase (ATP) [K00901; EC 2.7.1.107]
* Pik3cb (102906892): phosphatidylinositol-4,5-bisphosphate 3-kinase catalytic subunit alpha/beta/delta [K00922; EC 2.7.1.153]
* Pik3ca (102918619): phosphatidylinositol-4,5-bisphosphate 3-kinase catalytic subunit alpha/beta/delta [K00922; EC 2.7.1.153]
* Pik3cd (102928290): phosphatidylinositol-4,5-bisphosphate 3-kinase catalytic subunit alpha/beta/delta [K00922; EC 2.7.1.153]
* Plpp3 (102917352): phospholipid phosphatase [K01080; EC 3.1.3.4, 3.1.3.113, 3.1.3.114, 3.1.3.115]
* Plpp1 (102918288): phospholipid phosphatase [K01080; EC 3.1.3.4, 3.1.3.113, 3.1.3.114, 3.1.3.115]
* Plpp2 (102918363): phospholipid phosphatase [K01080; EC 3.1.3.4, 3.1.3.113, 3.1.3.114, 3.1.3.115]
* Pld2 (102911773): phospholipase D1/2 [K01115; EC 3.1.4.4]
* Pld1 (102927766): phospholipase D1/2 [K01115; EC 3.1.4.4]
* Plcg1 (102913131): phosphatidylinositol phospholipase C, gamma-1 [K01116; EC 3.1.4.11]
* F2 (102920638): coagulation factor II (thrombin) [K01313; EC 3.4.21.5]
* Dnm1 (102927842): dynamin 1/3 [K01528; EC 3.6.5.5]
* Dnm3 (102928573): dynamin 1/3 [K01528; EC 3.6.5.5]
* Pik3r1 (102905601): phosphoinositide-3-kinase regulatory subunit alpha/beta/delta [K02649]
* Pik3r2 (102908587): phosphoinositide-3-kinase regulatory subunit alpha/beta/delta [K02649]
* Pik3r3 (102926430): phosphoinositide-3-kinase regulatory subunit alpha/beta/delta [K02649]
* Prkca (102912068): (RefSeq) protein kinase C alpha type isoform X1 [K02677; EC 2.7.11.13]
* Hras (102905357): GTPase HRas [K02833]
* Sos2 (102904772): son of sevenless [K03099]
* Sos1 (102907762): son of sevenless [K03099]
* F2r (102908169): coagulation factor II (thrombin) receptor [K03914]
* Agtr1 (102911541): angiotensin II receptor type 1 [K04166]
* 102915006: angiotensin II receptor type 1 [K04166]
* 102912080: C-X-C chemokine receptor type 1 isoform X2 [K04175]
* Avpr1a (102911048): arginine vasopressin receptor 1A [K04226]
* Avpr1b (102921276): arginine vasopressin receptor 1B [K04227]
* Avpr2 (102927877): arginine vasopressin receptor 2 [K04228]
* Ptgfr (102909526): prostaglandin F receptor [K04262]
* Lpar6 (102925740): lysophosphatidic acid receptor 6 [K04273]
* Lpar1 (102911312): lysophosphatidic acid receptor 1 [K04289]
* Lpar2 (102912329): lysophosphatidic acid receptor 2 [K04291]
* Rapgef4 (102905952): Rap guanine nucleotide exchange factor 4 [K04351]
* Egf (102910497): epidermal growth factor [K04357]
* Pdgfa (102908814): platelet-derived growth factor subunit A [K04359]
* Egfr (102910428): (RefSeq) epidermal growth factor receptor isoform X1 [K04361; EC 2.7.10.1]
* Pdgfra (102927320): (RefSeq) platelet-derived growth factor receptor alpha [K04363; EC 2.7.10.1]
* Grb2 (102905749): growth factor receptor-bound protein 2 [K04364]
* Raf1 (102913391): (RefSeq) RAF proto-oncogene serine\/threonine-protein kinase [K04366; EC 2.7.11.1]
* Map2k1 (102908507): (RefSeq) dual specificity mitogen-activated protein kinase kinase 1 isoform X1 [K04368; EC 2.7.12.2]
* Map2k2 (102918665): (RefSeq) dual specificity mitogen-activated protein kinase kinase 2 isoform X2 [K04369; EC 2.7.12.2]
* Mapk3 (102904106): (RefSeq) mitogen-activated protein kinase 3 [K04371; EC 2.7.11.24]
* Mapk1 (102918009): (RefSeq) mitogen-activated protein kinase 1 [K04371; EC 2.7.11.24]
* Akt1 (102913956): (RefSeq) RAC-alpha serine\/threonine-protein kinase [K04456; EC 2.7.11.1]
* Akt2 (102916483): (RefSeq) RAC-beta serine\/threonine-protein kinase isoform X1 [K04456; EC 2.7.11.1]
* Akt3 (102925608): (RefSeq) RAC-gamma serine\/threonine-protein kinase isoform X1 [K04456; EC 2.7.11.1]
* Rhoa (102921238): Ras homolog gene family, member A [K04513]
* Ins (102928305): insulin [K04526]
* Insr (102928259): (RefSeq) insulin receptor isoform X1 [K04527; EC 2.7.10.1]
* Grm1 (102923103): metabotropic glutamate receptor 1 isoform X1 [K04603]
* Grm5 (102910891): metabotropic glutamate receptor 5 [K04604]
* Grm2 (102912119): metabotropic glutamate receptor 2 [K04605]
* Grm3 (102911210): metabotropic glutamate receptor 3 [K04606]
* Grm4 (102916604): metabotropic glutamate receptor 4 [K04607]
* Grm6 (102902823): metabotropic glutamate receptor 6 [K04608]
* Grm7 (102912490): metabotropic glutamate receptor 7 [K04609]
* Grm8 (102921119): metabotropic glutamate receptor 8 [K04610]
* Gna13 (102913970): guanine nucleotide-binding protein subunit alpha-13 [K04639]
* Sphk1 (102915834): sphingosine kinase [K04718; EC 2.7.1.91]
* Sphk2 (102917959): sphingosine kinase [K04718; EC 2.7.1.91]
* 102918121: C-X-C chemokine receptor type 2 [K05050]
* Pdgfrb (102915075): (RefSeq) platelet-derived growth factor receptor beta isoform X2 [K05089; EC 2.7.10.1]
* Kit (102927627): (RefSeq) mast/stem cell growth factor receptor Kit isoform X1 [K05091; EC 2.7.10.1]
* Avp (102905502): arginine vasopressin [K05242]
* Pdgfd (102904670): platelet derived growth factor C/D [K05450]
* Pdgfc (102914867): platelet derived growth factor C/D [K05450]
* Kitlg (102907429): KIT ligand [K05461]
* Fyn (102905501): (RefSeq) tyrosine-protein kinase Fyn isoform X1 [K05703; EC 2.7.10.2]
* Syk (102921615): (RefSeq) tyrosine-protein kinase SYK isoform X1 [K05855; EC 2.7.10.2]
* Plcb3 (102908345): phosphatidylinositol phospholipase C, beta [K05858; EC 3.1.4.11]
* Plcb2 (102920318): phosphatidylinositol phospholipase C, beta [K05858; EC 3.1.4.11]
* Plcb4 (102921461): phosphatidylinositol phospholipase C, beta [K05858; EC 3.1.4.11]
* Plcb1 (102921769): phosphatidylinositol phospholipase C, beta [K05858; EC 3.1.4.11]
* Plcg2 (102923228): phosphatidylinositol phospholipase C, gamma-2 [K05859; EC 3.1.4.11]
* Ptk2b (102928849): (RefSeq) protein-tyrosine kinase 2-beta isoform X2 [K05871; EC 2.7.10.2]
* Shc1 (102912745): SHC-transforming protein 1 [K06279]
* Mtor (102909047): (RefSeq) serine\/threonine-protein kinase mTOR [K07203; EC 2.7.11.1]
* Tsc1 (102926319): tuberous sclerosis 1 [K07206]
* Tsc2 (102926104): tuberous sclerosis 2 [K07207]
* Rheb (102921108): Ras homolog enriched in brain [K07208]
* Ptpn11 (102925316): tyrosine-protein phosphatase non-receptor type 11 [K07293; EC 3.1.3.48]
* Kras (102914260): GTPase KRas [K07827]
* Nras (102928135): GTPase NRas [K07828]
* Rras (102913949): Ras-related protein R-Ras [K07829]
* Rras2 (102918671): Ras-related protein R-Ras2 [K07830]
* Mras (102905657): Ras-related protein M-Ras [K07831]
* Rala (102912679): Ras-related protein Ral-A [K07834]
* Ralb (102907505): Ras-related protein Ral-B [K07835]
* 102910403: ADP-ribosylation factor 1/2 [K07937]
* Arf1 (102927507): ADP-ribosylation factor 1/2 [K07937]
* Arf6 (121822303): ADP-ribosylation factor 6 [K07941]
* Rapgef3 (102903377): Rap guanine nucleotide exchange factor 3 [K08014]
* Adcy1 (102907490): adenylate cyclase 1 [K08041; EC 4.6.1.1]
* Adcy2 (102910192): adenylate cyclase 2 [K08042; EC 4.6.1.1]
* Adcy3 (102929035): adenylate cyclase 3 [K08043; EC 4.6.1.1]
* Adcy4 (102916432): adenylate cyclase 4 [K08044; EC 4.6.1.1]
* Adcy5 (102925762): adenylate cyclase 5 [K08045; EC 4.6.1.1]
* Adcy6 (102911359): adenylate cyclase 6 [K08046; EC 4.6.1.1]
* Adcy7 (102912717): adenylate cyclase 7 [K08047; EC 4.6.1.1]
* Adcy8 (102916089): adenylate cyclase 8 [K08048; EC 4.6.1.1]
* Adcy9 (102903436): adenylate cyclase 9 [K08049; EC 4.6.1.1]
* 102924368: high affinity immunoglobulin epsilon receptor subunit alpha [K08089]
* Ms4a2 (102910977): high affinity immunoglobulin epsilon receptor subunit beta [K08090]
* Gab2 (102909291): GRB2-associated-binding protein 2 [K08091]
* Lpar5 (102904071): lysophosphatidic acid receptor 5 [K08390]
* Ralgds (102912900): ral guanine nucleotide dissociation stimulator [K08732]
* Gab1 (102904706): GRB2-associated-binding protein 1 [K09593]
* Agt (102926969): angiotensinogen [K09821]
* Agpat1 (102907406): lysophosphatidate acyltransferase [K13509; EC 2.3.1.51]
* Agpat2 (102910032): lysophosphatidate acyltransferase [K13509; EC 2.3.1.51]
* Agpat4 (102907324): lysophosphatidic acid acyltransferase / lysophosphatidylinositol acyltransferase [K13523; EC 2.3.1.51, 2.3.1.-]
* Agpat3 (102920656): lysophosphatidic acid acyltransferase / lysophosphatidylinositol acyltransferase [K13523; EC 2.3.1.51, 2.3.1.-]
* Pla2g4e (102908185): cytosolic phospholipase A2 [K16342; EC 3.1.1.4]
* Pla2g4a (102923628): cytosolic phospholipase A2 [K16342; EC 3.1.1.4]
* Pla2g4d (102927965): cytosolic phospholipase A2 [K16342; EC 3.1.1.4]
* Pla2g4b (102928547): cytosolic phospholipase A2 [K16342; EC 3.1.1.4]
* Pla2g4f (102928692): cytosolic phospholipase A2 [K16342; EC 3.1.1.4]
* Pdgfb (102927118): platelet-derived growth factor subunit B [K17386]
* Shc2 (102908866): SHC-transforming protein 2 [K17447]
* Shc3 (102924416): SHC-transforming protein 3 [K17448]
* Shc4 (102920173): SHC-transforming protein 4 [K17449]
* Cyth1 (102907373): cytohesin [K18441]
* Cyth3 (102908352): cytohesin [K18441]
* Cyth4 (102912569): cytohesin [K18441]
* Cyth2 (102915687): cytohesin [K18441]
* Agpat5 (102928023): lysophosphatidiate acyltransferase [K19007; EC 2.3.1.51]
* Pik3cg (102920871): phosphatidylinositol-4,5-bisphosphate 3-kinase catalytic subunit gamma [K21289; EC 2.7.1.153]
* Pik3r6 (102908837): phosphoinositide-3-kinase regulatory subunit 5/6 [K21290]
* Pik3r5 (102909351): phosphoinositide-3-kinase regulatory subunit 5/6 [K21290]
* Dnm2 (102927242): dynamin 2 [K23484; EC 3.6.5.5]

Name of this pathway: Phospholipase D signaling pathway - Peromyscus maniculatus bairdii (prairie deer mouse)
KEGG pathway pmav04072
Class: Environmental Information Processing > Signal transduction
